Pyruvate metabolism - Pectobacterium brasiliense
KEGG pathway pbra00620
Organism: Pectobacterium brasiliense (Prokaryotes > Bacteria > Enterobacteria > Pectobacterium)
Projected from a reference pathway through KEGG orthologs, so not all of it need apply to this organism.
Class: Metabolism > Carbohydrate metabolism

[Pyruvate oxidation, pyruvate => acetyl-CoA (module M00307, complete in this genome)]
Step 1: Pyruvate + Thiamin diphosphate => 2-(alpha-Hydroxyethyl)thiamine diphosphate. Pyruvate + Thiamin diphosphate <=> 2-(alpha-Hydroxyethyl)thiamine diphosphate + CO2 (R00014, EC 1.2.4.1). Catalysed by pyruvate dehydrogenase E1 component: B5S52_03665.
Step 2: 2-(alpha-Hydroxyethyl)thiamine diphosphate + Enzyme N6-(lipoyl)lysine <=> [Dihydrolipoyllysine-residue acetyltransferase] S-acetyldihydrolipoyllysine + Thiamin diphosphate (R03270, EC 1.2.4.1). Catalysed by pyruvate dehydrogenase E1 component: B5S52_03665.
Step 3: [Dihydrolipoyllysine-residue acetyltransferase] S-acetyldihydrolipoyllysine <=> Acetyl-CoA + Enzyme N6-(dihydrolipoyl)lysine. Acetyl-CoA + Enzyme N6-(dihydrolipoyl)lysine <=> CoA + [Dihydrolipoyllysine-residue acetyltransferase] S-acetyldihydrolipoyllysine (R02569, EC 2.3.1.12). Catalysed by pyruvate dehydrogenase E2 component (dihydrolipoyllysine-residue acetyltransferase): aceF (B5S52_03670).
Alternative to steps 1-3: Pyruvate => Acetyl-CoA. Pyruvate + CoA + NAD+ <=> Acetyl-CoA + CO2 + NADH + H+ (R00209, EC 1.2.1.104). Catalysed by pyruvate dehydrogenase E1 component: B5S52_03665; dihydrolipoyl dehydrogenase: B5S52_03675; pyruvate dehydrogenase E2 component (dihydrolipoyllysine-residue acetyltransferase): aceF. Alternatively: 2 Reduced ferredoxin + Acetyl-CoA + CO2 + 2 H+ <=> 2 Oxidized ferredoxin + Pyruvate + CoA (R01196, EC 1.2.7.1). Catalysed by pyruvate-ferredoxin/flavodoxin oxidoreductase: B5S52_18035. Alternatively: Pyruvate + CoA + Oxidized flavodoxin <=> Acetyl-CoA + CO2 + Reduced flavodoxin (R10866, EC 1.2.8.1). Catalysed by pyruvate-ferredoxin/flavodoxin oxidoreductase: B5S52_18035.
Step 4: Enzyme N6-(dihydrolipoyl)lysine <=> Enzyme N6-(lipoyl)lysine. Enzyme N6-(dihydrolipoyl)lysine + NAD+ <=> Enzyme N6-(lipoyl)lysine + NADH + H+ (R07618, EC 1.8.1.4). Catalysed by dihydrolipoyl dehydrogenase: B5S52_03675.

[Phosphate acetyltransferase-acetate kinase pathway, acetyl-CoA => acetate (module M00579, complete in this genome)]
Step 1: Acetyl-CoA <=> Acetyl phosphate. Acetyl-CoA + Orthophosphate <=> CoA + Acetyl phosphate (R00230, EC 2.3.1.8). Catalysed by phosphate acetyltransferase: B5S52_07600.
Step 2: Acetyl phosphate <=> Acetate. ATP + Acetate <=> ADP + Acetyl phosphate (R00315, EC 2.7.2.1). Catalysed by acetate kinase: B5S52_07605.

[CAM (Crassulacean acid metabolism), dark (module M00168, complete in this genome)]
Step 1: Phosphoenolpyruvate + CO2 => Oxaloacetate. Orthophosphate + Oxaloacetate <=> H2O + Phosphoenolpyruvate + CO2 (R00345, EC 4.1.1.31). Catalysed by phosphoenolpyruvate carboxylase: B5S52_20980.
Step 2: Oxaloacetate <=> (S)-Malate. (S)-Malate + NAD+ <=> Oxaloacetate + NADH + H+ (R00342, EC 1.1.1.37). Catalysed by malate dehydrogenase: B5S52_18815.

[Further reactions]
(S)-Malate <=> Pyruvate + CO2. (S)-Malate + NADP+ <=> Pyruvate + CO2 + NADPH + H+ (R00216, EC 1.1.1.40). Catalysed by malate dehydrogenase (oxaloacetate-decarboxylating)(NADP+): B5S52_17795.
Pyruvate <=> Phosphoenolpyruvate. ATP + Pyruvate + H2O <=> AMP + Phosphoenolpyruvate + Orthophosphate (R00199, EC 2.7.9.2). Catalysed by pyruvate, water dikinase: B5S52_09070.
Phosphoenolpyruvate => Pyruvate. ATP + Pyruvate <=> ADP + Phosphoenolpyruvate (R00200, EC 2.7.1.40). Catalysed by pyruvate kinase: B5S52_09150, B5S52_12515.
Acetyl phosphate => Acetate. Acetyl phosphate + H2O <=> Acetate + Orthophosphate (R00317, EC 3.6.1.7). Catalysed by acylphosphatase: B5S52_08665.
Acetyl-CoA + Formate <=> Pyruvate. Acetyl-CoA + Formate <=> CoA + Pyruvate (R00212, EC 2.3.1.54). Catalysed by formate C-acetyltransferase: B5S52_13045.
Acetate <=> Acetyl adenylate. ATP + Acetate <=> Diphosphate + Acetyl adenylate (R00316, EC 6.2.1.1). Catalysed by acetyl-CoA synthetase: B5S52_18105.
Acetyl adenylate <=> Acetyl-CoA. Acetyl adenylate + CoA <=> AMP + Acetyl-CoA (R00236, EC 6.2.1.1). Catalysed by acetyl-CoA synthetase: B5S52_18105.
Acetyl-CoA => (S)-Malate. (S)-Malate + CoA <=> Acetyl-CoA + H2O + Glyoxylate (R00472, EC 2.3.3.9). Catalysed by malate synthase: B5S52_02610.
(S)-Malate <=> Pyruvate. (S)-Malate + NAD+ <=> Pyruvate + CO2 + NADH + H+ (R00214, EC 1.1.1.38). Catalysed by malate dehydrogenase (oxaloacetate-decarboxylating): B5S52_14025.
Acetyl-CoA => Malonyl-CoA. ATP + Acetyl-CoA + HCO3- <=> ADP + Orthophosphate + Malonyl-CoA (R00742, EC 6.4.1.2). Catalysed by acetyl-CoA carboxylase, biotin carboxylase subunit: B5S52_20535; acetyl-CoA carboxylase carboxyl transferase subunit alpha: B5S52_16735; acetyl-CoA carboxylase carboxyl transferase subunit beta: B5S52_07515; acetyl-CoA carboxylase biotin carboxyl carrier protein: B5S52_20530.
Acetyl-CoA => alpha-Isopropylmalate. alpha-Isopropylmalate + CoA <=> Acetyl-CoA + 3-Methyl-2-oxobutanoic acid + H2O (R01213, EC 2.3.3.13). Catalysed by 2-isopropylmalate synthase: B5S52_03460, B5S52_20545.
(R)-Lactate <=> Pyruvate. (R)-Lactate + NAD+ <=> Pyruvate + NADH + H+ (R00704, EC 1.1.1.28). Catalysed by D-lactate dehydrogenase: B5S52_10240.
Oxaloacetate <=> Phosphoenolpyruvate. ATP + Oxaloacetate <=> ADP + Phosphoenolpyruvate + CO2 (R00341, EC 4.1.1.49). Catalysed by phosphoenolpyruvate carboxykinase (ATP): B5S52_01715.
Phosphoenolpyruvate => Pyruvate. Nucleoside triphosphate + Pyruvate <=> NDP + Phosphoenolpyruvate (R02320, EC 2.7.1.40). Catalysed by pyruvate kinase: B5S52_09150, B5S52_12515.
(S)-Malate <=> Fumarate. (S)-Malate <=> Fumarate + H2O (R01082, EC 4.2.1.2). Catalysed by fumarate hydratase, class I: B5S52_17630; fumarate hydratase, class II: B5S52_11445.
Fumarate => Succinate. Quinone + Succinate <=> Hydroquinone + Fumarate (R02164, EC 1.3.5.1). Catalysed by succinate dehydrogenase flavoprotein subunit: B5S52_02720; succinate dehydrogenase iron-sulfur subunit: B5S52_02715; succinate dehydrogenase subunit C: B5S52_02710; succinate dehydrogenase subunit D: B5S52_02705.
(S)-Malate <=> Oxaloacetate. (S)-Malate + FAD <=> Oxaloacetate + FADH2 (R01257, EC 1.1.5.4). Catalysed by malate dehydrogenase (quinone): B5S52_07340.
(S)-Lactate => Pyruvate. (S)-Lactate + 2 Ferricytochrome c <=> Pyruvate + 2 Ferrocytochrome c + 2 H+ (R00196, EC 1.1.2.3). Catalysed by L-lactate dehydrogenase (cytochrome): lldD (B5S52_21345).
Ethanol <=> Acetaldehyde. Ethanol + NADP+ <=> Acetaldehyde + NADPH + H+ (R00746, EC 1.1.1.2). Catalysed by alcohol/geraniol dehydrogenase (NADP+): B5S52_06725; alcohol dehydrogenase (NADP+): B5S52_02840.
Acetaldehyde <=> Acetyl-CoA. Acetaldehyde + CoA + NAD+ <=> Acetyl-CoA + NADH + H+ (R00228, EC 1.2.1.10). Catalysed by acetaldehyde dehydrogenase / alcohol dehydrogenase: B5S52_11715.
Acetaldehyde <=> Acetate. Acetaldehyde + NADP+ + H2O <=> Acetate + NADPH + H+ (R00711, EC 1.2.1.-). Catalysed by aldehyde dehydrogenase: B5S52_21475.
Ethanol <=> Acetaldehyde. Ethanol + NAD+ <=> Acetaldehyde + NADH + H+ (R00754, EC 1.1.1.1). Catalysed by S-(hydroxymethyl)glutathione dehydrogenase / alcohol dehydrogenase: B5S52_13370; acetaldehyde dehydrogenase / alcohol dehydrogenase: B5S52_11715.
(R)-S-Lactoylglutathione => (R)-Lactate. (R)-S-Lactoylglutathione + H2O <=> Glutathione + (R)-Lactate (R01736, EC 3.1.2.6). Catalysed by hydroxyacylglutathione hydrolase: B5S52_05890, B5S52_12780.
Methylglyoxal => Pyruvate. Methylglyoxal + NAD+ + H2O <=> Pyruvate + NADH + H+ (R00203, EC 1.2.1.22). Catalysed by lactaldehyde dehydrogenase / glycolaldehyde dehydrogenase: B5S52_21350.
(S)-Lactaldehyde => (S)-Lactate. (S)-Lactaldehyde + NAD+ + H2O <=> (S)-Lactate + NADH + H+ (R01446, EC 1.2.1.22). Catalysed by lactaldehyde dehydrogenase / glycolaldehyde dehydrogenase: B5S52_21350.
(R)-S-Lactoylglutathione <=> Methylglyoxal. (R)-S-Lactoylglutathione <=> Glutathione + Methylglyoxal (R02530, EC 4.4.1.5). Catalysed by lactoylglutathione lyase: B5S52_09850, B5S52_11030.

[Other genes on the map]
B5S52_21570: D-glycerate dehydrogenase [K00090; EC 1.1.1.79, 1.1.1.81, 1.1.1.215]
B5S52_11925: isomerase/hydrolase [K29029; EC 5.3.2.2]

[Compounds on the reference map, across all species]
Pyruvate; Acetyl-CoA; Acetate; Oxaloacetate; Succinate; Formate; Thiamin diphosphate; Phosphoenolpyruvate; Malonyl-CoA; Acetaldehyde; Fumarate; (S)-Malate; (S)-Lactate; Acetyl phosphate; (R)-Lactate; Acetoacetyl-CoA; (S)-Lactaldehyde; Ethanol; Methylglyoxal; (R)-Lactaldehyde; (R)-2-Hydroxybutane-1,2,4-tricarboxylate; (R)-2-Ethylmalate; alpha-Isopropylmalate; Acetylenedicarboxylate; (R)-S-Lactoylglutathione; 2-Hydroxyethylenedicarboxylate; 2-(alpha-Hydroxyethyl)thiamine diphosphate; Acetyl adenylate; 2-Propylmalate; Enzyme N6-(lipoyl)lysine; Enzyme N6-(dihydrolipoyl)lysine; [Dihydrolipoyllysine-residue acetyltransferase] S-acetyldihydrolipoyllysine

[Modules complete in this genome]
Phosphate acetyltransferase-acetate kinase pathway, acetyl-CoA => acetate (M00579)
CAM (Crassulacean acid metabolism), dark (M00168)
Pyruvate oxidation, pyruvate => acetyl-CoA (M00307)

[Related pathways]
Glycolysis / Gluconeogenesis; Citrate cycle (TCA cycle); Fatty acid biosynthesis; Alanine, aspartate and glutamate metabolism; Glycine, serine and threonine metabolism; Valine, leucine and isoleucine biosynthesis; Lysine biosynthesis; Glyoxylate and dicarboxylate metabolism; Propanoate metabolism; Butanoate metabolism; Nicotinate and nicotinamide metabolism
